Hyaluronan biosynthesis in Aegotheles bennettii

Class: Glycan biosynthesis. Proteins placed by automatic annotation (unreviewed entries).

Member: hyaluronan synthase (EC 2.4.1.212). Genes: Has2 (AEGBEN_R02168, A0A7K6UHV0)
  [hyaluronan](n) + UDP-N-acetyl-alpha-D-glucosamine = N-acetyl-beta-D-glucosaminyl-(1->4)-[hyaluronan](n) + UDP + H(+) [RHEA:20465]
  N-acetyl-beta-D-glucosaminyl-(1->4)-[hyaluronan](n) + UDP-alpha-D-glucuronate = [hyaluronan](n+1) + UDP + H(+) [RHEA:12528]
